# Degradation of flavonoids - Sphingomonas paeninsulae
KEGG pathway spha00946
Organism: Sphingomonas paeninsulae (Prokaryotes > Bacteria > Alphaproteobacteria > Sphingomonas)
Genes are placed on KEGG's reference pathway by orthology. The organism may not use every step.
Class: Metabolism > Biosynthesis of other secondary metabolites

[Reactions]
  Daidzin => Daidzein. Daidzin + H2O <=> Daidzein + beta-D-Glucose (R13051, EC 3.2.1.21). Catalysed by beta-glucosidase: D3Y57_04975.
  Genistin => Genistein. Genistin + H2O <=> Genistein + beta-D-Glucose (R13052, EC 3.2.1.21). Catalysed by beta-glucosidase: D3Y57_04975.
  Isoquercitrin => Quercetin. Isoquercitrin + H2O <=> Quercetin + beta-D-Glucose (R13065, EC 3.2.1.21). Catalysed by beta-glucosidase: D3Y57_04975.
  Naringenin 7-O-beta-D-glucoside => Naringenin. Naringenin 7-O-beta-D-glucoside + H2O <=> Naringenin + beta-D-Glucose (R13081, EC 3.2.1.21). Catalysed by beta-glucosidase: D3Y57_04975.
